Heme A biosynthesis in Pararhizobium polonicum

Class: Porphyrin-containing compound metabolism. Proteins placed by automatic annotation (unreviewed entries).

Sub-pathway: heme A from heme O
Step 1 of 1: heme a synthase (EC 1.17.99.9). Genes: ctaA (ADU59_07810, A0A1C7P4N9)
  Fe(II)-heme o + 2 A + H2O = Fe(II)-heme a + 2 AH2 [RHEA:63388]
